A KEGG organism pathway
Organism: Cytobacillus pseudoceanisediminis (Prokaryotes > Bacteria > Bacilli > Cytobacillus)
Genes are placed on KEGG's reference pathway by orthology. The organism may not use every step.
Only part of this genome's gene assignments is listed here.

[Reactions]
* Iminoaspartate => Quinolinate. Quinolinate + 2 H2O + Orthophosphate <=> Iminoaspartate + Glycerone phosphate (R04292, EC 2.5.1.72). Catalysed by quinolinate synthase: nadA (M5V91_27750).
* Quinolinate => Nicotinate D-ribonucleotide. Nicotinate D-ribonucleotide + Diphosphate + CO2 <=> Quinolinate + 5-Phospho-alpha-D-ribose 1-diphosphate (R03348, EC 2.4.2.19). Catalysed by nicotinate-nucleotide pyrophosphorylase (carboxylating): nadC (M5V91_27745).
* Nicotinate D-ribonucleotide <=> Deamino-NAD+. ATP + Nicotinate D-ribonucleotide <=> Diphosphate + Deamino-NAD+ (R03005, EC 2.7.7.1). Catalysed by HTH-type transcriptional regulator, transcriptional repressor of NAD biosynthesis genes: nadR (M5V91_10515).
* Nicotinate => 6-Hydroxynicotinate. Nicotinate + NADP+ + H2O <=> 6-Hydroxynicotinate + NADPH + H+ (R01720, EC 1.17.1.5). Catalysed by nicotinate dehydrogenase small FeS subunit: M5V91_09065.
* Nicotinate D-ribonucleotide <=> Nicotinate. Nicotinate D-ribonucleotide + Diphosphate + ADP + Orthophosphate <=> Nicotinate + 5-Phospho-alpha-D-ribose 1-diphosphate + ATP + H2O + H+ (R01724, EC 6.3.4.21). Catalysed by nicotinate phosphoribosyltransferase: M5V91_08370.
* Nicotinate D-ribonucleoside <=> Nicotinate. Nicotinate D-ribonucleoside + Orthophosphate <=> Nicotinate + alpha-D-Ribose 1-phosphate + H+ (R02295, EC 2.4.2.1). Catalysed by purine-nucleoside phosphorylase: deoD (M5V91_02385).
* Nicotinamide D-ribonucleotide <=> NAD+. ATP + Nicotinamide D-ribonucleotide <=> Diphosphate + NAD+ (R00137, EC 2.7.7.1). Catalysed by HTH-type transcriptional regulator, transcriptional repressor of NAD biosynthesis genes: nadR.
* Nicotinamide-beta-riboside <=> Nicotinamide. Nicotinamide-beta-riboside + Orthophosphate <=> Nicotinamide + alpha-D-Ribose 1-phosphate (R02294, EC 2.4.2.1). Catalysed by purine-nucleoside phosphorylase: deoD.
* Nicotinamide-beta-riboside => Nicotinamide D-ribonucleotide. ATP + Nicotinamide-beta-riboside <=> ADP + Nicotinamide D-ribonucleotide (R02324, EC 2.7.1.22). Catalysed by HTH-type transcriptional regulator, transcriptional repressor of NAD biosynthesis genes: nadR.

This pathway is Nicotinate and nicotinamide metabolism - Cytobacillus pseudoceanisediminis.
KEGG pathway cpss00760
Class: Metabolism > Metabolism of cofactors and vitamins
